Propanoate metabolism - Silicimonas algicola
KEGG pathway salo00640
Organism: Silicimonas algicola (Prokaryotes > Bacteria > Alphaproteobacteria > Silicimonas)
The steps and any description are KEGG's general ones. This genome's genes are matched to them by orthology.
Class: Metabolism > Carbohydrate metabolism

## Propanoyl-CoA metabolism, propanoyl-CoA => succinyl-CoA (module M00741, complete in this genome)
1. Propanoyl-CoA => (S)-Methylmalonyl-CoA. ATP + Propanoyl-CoA + HCO3- <=> ADP + Orthophosphate + (S)-Methylmalonyl-CoA (R01859, EC 6.4.1.3). Catalysed by propionyl-CoA carboxylase alpha subunit: EF888_03350; propionyl-CoA carboxylase beta subunit: EF888_03335.
2. (S)-Methylmalonyl-CoA <=> (R)-Methylmalonyl-CoA. (R)-Methylmalonyl-CoA <=> (S)-Methylmalonyl-CoA (R02765, EC 5.1.99.1). Catalysed by methylmalonyl-CoA/ethylmalonyl-CoA epimerase: mce (EF888_16125).
3. (R)-Methylmalonyl-CoA <=> Succinyl-CoA (R00833, EC 5.4.99.2). Catalysed by methylmalonyl-CoA mutase: EF888_03365.

## Further reactions
Propenoyl-CoA <=> 3-Hydroxypropionyl-CoA. 3-Hydroxypropionyl-CoA <=> Propenoyl-CoA + H2O (R03045, EC 4.2.1.17). Catalysed by 3-hydroxyacyl-CoA dehydrogenase / enoyl-CoA hydratase / 3-hydroxybutyryl-CoA epimerase: EF888_20400.
3-Oxopropanoate => Acetyl-CoA. 3-Oxopropanoate + CoA + NAD+ <=> Acetyl-CoA + CO2 + NADH + H+ (R00705, EC 1.2.1.18, 1.2.1.27). Catalysed by malonate-semialdehyde dehydrogenase (acetylating) / methylmalonate-semialdehyde dehydrogenase: mmsA (EF888_03505).
3-Oxopropanoate => Acetyl-CoA. 3-Oxopropanoate + CoA + NADP+ <=> Acetyl-CoA + CO2 + NADPH + H+ (R00706, EC 1.2.1.18). Catalysed by malonate-semialdehyde dehydrogenase (acetylating) / methylmalonate-semialdehyde dehydrogenase: mmsA.
2-Methylcitrate => (Z)-But-2-ene-1,2,3-tricarboxylate. 2-Methylcitrate <=> (Z)-But-2-ene-1,2,3-tricarboxylate + H2O (R04424, EC 4.2.1.79). Catalysed by 2-methylcitrate dehydratase: EF888_08285, EF888_14975.
(Z)-But-2-ene-1,2,3-tricarboxylate <=> (2S,3R)-3-Hydroxybutane-1,2,3-tricarboxylate. (2S,3R)-3-Hydroxybutane-1,2,3-tricarboxylate <=> (Z)-But-2-ene-1,2,3-tricarboxylate + H2O (R04425, EC 4.2.1.99). Catalysed by aconitate hydratase A / 2-methylisocitrate dehydratase: acnA (EF888_11805).
(2S,3R)-3-Hydroxybutane-1,2,3-tricarboxylate <=> Succinate. (2S,3R)-3-Hydroxybutane-1,2,3-tricarboxylate <=> Pyruvate + Succinate (R00409, EC 4.1.3.30). Catalysed by methylisocitrate lyase: EF888_14680.
Propanoyl-CoA <=> Propionyladenylate. Propionyladenylate + CoA <=> AMP + Propanoyl-CoA (R00926, EC 6.2.1.1, 6.2.1.17). Catalysed by acetyl-CoA synthetase: acs (EF888_09925), EF888_13575; propionyl-CoA synthetase: EF888_17475.
Propionyladenylate <=> Propanoate. ATP + Propanoate <=> Diphosphate + Propionyladenylate (R01354, EC 6.2.1.1, 6.2.1.17). Catalysed by acetyl-CoA synthetase: acs, EF888_13575; propionyl-CoA synthetase: EF888_17475.
Propanoate <=> Propanoyl-CoA. ATP + Propanoate + CoA <=> ADP + Orthophosphate + Propanoyl-CoA (R00920, EC 6.2.1.13). Catalysed by acetate---CoA ligase (ADP-forming): EF888_14710.
Enzyme N6-(dihydrolipoyl)lysine => Enzyme N6-(lipoyl)lysine. Enzyme N6-(dihydrolipoyl)lysine + NAD+ <=> Enzyme N6-(lipoyl)lysine + NADH + H+ (R07618, EC 1.8.1.4). Catalysed by dihydrolipoyl dehydrogenase: lpdA (EF888_08450), EF888_18630.
Propenoyl-CoA => Propanoyl-CoA. Propanoyl-CoA + NADP+ <=> Propenoyl-CoA + NADPH + H+ (R00919, EC 1.3.1.-). Catalysed by acrylyl-CoA reductase (NADPH): EF888_13285.
3-Oxopropanoate <=> beta-Alanine. L-Alanine + 3-Oxopropanoate <=> Pyruvate + beta-Alanine (R00907, EC 2.6.1.18). Catalysed by beta-alanine--pyruvate transaminase: EF888_09845.
Acetyl-CoA => Malonyl-CoA. ATP + Acetyl-CoA + HCO3- <=> ADP + Orthophosphate + Malonyl-CoA (R00742, EC 6.4.1.2). Catalysed by acetyl-CoA carboxylase, biotin carboxylase subunit: accC (EF888_09815); acetyl-CoA carboxylase carboxyl transferase subunit alpha: EF888_18955; acetyl-CoA carboxylase carboxyl transferase subunit beta: EF888_17415; acetyl-CoA carboxylase biotin carboxyl carrier protein: accB (EF888_09820).
Malonyl-CoA => Acetyl-CoA. Malonyl-CoA <=> Acetyl-CoA + CO2 (R00233, EC 4.1.1.9). Catalysed by malonyl-CoA decarboxylase: EF888_19190.
(S)-Methylmalonate semialdehyde => Propanoyl-CoA. (S)-Methylmalonate semialdehyde + CoA + NAD+ <=> Propanoyl-CoA + CO2 + NADH + H+ (R00935, EC 1.2.1.27). Catalysed by malonate-semialdehyde dehydrogenase (acetylating) / methylmalonate-semialdehyde dehydrogenase: mmsA.
Succinate <=> Succinyl-CoA. ATP + Succinate + CoA <=> ADP + Orthophosphate + Succinyl-CoA (R00405, EC 6.2.1.5). Catalysed by succinyl-CoA synthetase alpha subunit: sucD (EF888_14150), sucD (EF888_14185), sucD (EF888_18595); succinyl-CoA synthetase beta subunit: EF888_14145, EF888_18590.
Methylglyoxal => Hydroxyacetone. Methylglyoxal + NADH + H+ <=> Hydroxyacetone + NAD+ (R10718, EC 1.1.1.-). Catalysed by methylglyoxal reductase: EF888_08020.

## Modules complete in this genome
Propanoyl-CoA metabolism, propanoyl-CoA => succinyl-CoA (M00741)
